Organism: Ignavibacterium album JCM 16511, genome GCF_000258405.1 (Other_Bacteria); 4 of 37 orthologous groups of one pathway present.

- MltE, Lytic murein transglycosylase or regulatory protein (may contain LysM/invasin domain), includes type III secretion system proteins IagB/IpgF/YsaH (COG0741): IALB_RS12005 (WP_014561264.1, 640 aa), IALB_RS12455 (WP_014561356.1, 271 aa), IALB_RS15670 (WP_014562010.1, 319 aa), IALB_RS16280 (WP_014560609.1, 920 aa)
- SctL, Flagellar biosynthesis/Type III secretion system stator protein FliH/YscL/OrgB/HrpE, SctL family (COG1317): IALB_RS12600 (WP_014561386.1, 209 aa)
- SctN, Flagellar biosynthesis/Type III secretion system ATPase FliI/YscN/InvC/EscN, SctN family (COG1157): IALB_RS12595 (WP_275039097.1, 440 aa)
- SctQ, Flagellar biosynthesis/Type III secretion system protein FliN/YscQ/SpaO/HrcQ, SctQ family (COG1886): IALB_RS12550 (WP_014561376.1, 126 aa)
Not found in this genome: FlgN (COG3418), LcrH (COG6021), LcrQ (COG6030), SctA (COG6009), SctB (COG6010), SctD (COG6011), SctE (COG5613), SctF (COG6012), SctG (COG3126), SctI (COG6013), SctJ (COG4669), SctK (COG6014), SctO (COG6015), SctP (COG6016), SctR (COG4790), SctS (COG4794), SctT (COG4791), SctU (COG4792), SctV (COG4789), SctW (COG6017), SycN (COG6023), TyeA (COG6024), YlqH (COG2257), YopE (COG6025), YopH (COG5599), YopM (COG4886), YopP (COG6026), YopR (COG6028), YopT (COG6029), YscB (COG6020), YscE (COG6019), YscG (COG6018), YscX (COG6022)

Pathway or system: Type III secretion system.
